Organism: Raoultella planticola
Category: Metabolite Pathway / Metabolic
Propagated by homology from SMP0000903

## Summary
The degradation of galactose, also known as Leloir pathway, requires 3 main enzymes once Beta-D-galactose has been converted to galactose through an Aldose-1-epimerase. These are: galactokinase , galactose-1-phosphate uridylyltransferase and UDP-glucose 4-epimerase. Beta-D-galactose can be uptaken from the environment through a galactose proton symporter. It can also be produced by lactose degradation involving a lactose permease to uptake lactose from the environment and a beta-galactosidase to turn lactose into Beta-D-galactose. Galactose is degraded through the following process: Beta-D-galactose is introduced into the cytoplasm through a galactose proton symporter, or it can be synthesized from an alpha lactose that is introduced into the cytoplasm through a lactose permease. Alpha lactose interacts with water through a beta-galactosidase resulting in a beta-D-glucose and beta-D-galactose. Beta-D-galactose is isomerized into D-galactose. D-Galactose undergoes phosphorylation through a galactokinase, hence producing galactose 1 phosphate. On the other side of the pathway, a gluose-1-phosphate (product of the interaction of alpha-D-glucose 6-phosphate with a phosphoglucomutase resulting in a alpha-D-glucose-1-phosphate, an isomer of Glucose 1-phosphate, or an isomer of Beta-D-glucose 1-phosphate) interacts with UTP and a hydrogen ion in order to produce a uridine diphosphate glucose. This is followed by the interaction of galactose-1-phosphate with an established amount of uridine diphosphate glucose through a galactose-1-phosphate uridylyltransferase, which in turn output a glucose-1-phosphate and a uridine diphosphate galactose. The glucose -1-phosphate is transformed into a uridine diphosphate glucose through UTP--glucose-1-phosphate uridylyltransferase. The product, uridine diphosphate glucose, can undergo a reversible reaction in which it can be turned into uridine diphosphategalactose through an UDP-glucose 4-epimerase, and so the cycle can keep going as long as more lactose or galactose is imported into the cell.

## Proteins
MFS transporter; Transporter; Homoserine kinase; Uncharacterized protein; Beta-galactosidase; Phosphoglucomutase; UTP--glucose-1-phosphate uridylyltransferase; Galactose-1-phosphate uridylyltransferase; UDP-glucose 4-epimerase; Phosphocarrier protein HPr; Glucose-specific phosphotransferase enzyme IIA component

## Genes in the diagram
galF, ptsH, DN603_08025

## Compounds and other labels in the diagram
Adenosine diphosphate; Adenosine triphosphate; D-Galactose; Galactose 1-phosphate; Gluconeogenesis; Glucosamine; Glucose 1-phosphate; Glucose 6-phosphate; Hydrogen Ion; L-Malic acid; Pyrophosphate; Uridine diphosphategalactose; Uridine diphosphate glucose; Uridine triphosphate; Water; α-D-Glucose; α-D-glucose-1-phosphate; α-Lactose; β-D-Galactose; β-D-Glucose; β-D-glucose 1-phosphate; β-D-Glucose 6-phosphate

## Reactions among these elements
1. α-Lactose + Water => 2 D-Galactose; enzyme: Beta-galactosidase
2. β-D-glucose 1-phosphate + Uridine triphosphate + Hydrogen Ion => Uridine diphosphate glucose + Pyrophosphate; enzyme: UTP--glucose-1-phosphate uridylyltransferase
3. α-D-Glucose <=> β-D-Glucose
4. β-D-glucose 1-phosphate => α-D-glucose-1-phosphate
5. α-D-glucose-1-phosphate + Uridine triphosphate + Hydrogen Ion => Pyrophosphate + Uridine diphosphate glucose; enzyme: UTP--glucose-1-phosphate uridylyltransferase
6. α-D-glucose-1-phosphate <=> Glucose 1-phosphate
7. Glucose 1-phosphate => Glucose 6-phosphate; enzyme: phosphoglucomutase
8. Glucose 6-phosphate <=> α-D-glucose-1-phosphate; enzyme: phosphoglucomutase
9. Glucose 1-phosphate + Uridine triphosphate => Uridine diphosphate glucose + Pyrophosphate; enzyme: UTP--glucose-1-phosphate uridylyltransferase
10. β-D-glucose 1-phosphate <=> Glucose 1-phosphate
11. β-D-Glucose 6-phosphate => Glucose 6-phosphate
12. β-D-Glucose 6-phosphate <=> Glucose 1-phosphate; enzyme: phosphoglucomutase
13. Uridine diphosphategalactose + Glucose 1-phosphate <=> Uridine diphosphate glucose + Galactose 1-phosphate; enzyme: Galactose-1-phosphate uridylyltransferase, UDP-glucose 4-epimerase, galactose-1-phosphate uridylyltransferase
14. Galactose 1-phosphate => Glucose 1-phosphate; enzyme: galactose-1-phosphate uridylyltransferase
15. Galactose 1-phosphate + Uridine diphosphate glucose => Uridine diphosphategalactose + α-D-glucose-1-phosphate; enzyme: galactose-1-phosphate uridylyltransferase
16. Uridine diphosphategalactose => Uridine diphosphate glucose; enzyme: UDP-glucose 4-epimerase, galactose-1-phosphate uridylyltransferase, Galactose-1-phosphate uridylyltransferase

Pathway: Galactose Degradation/Leloir Pathway (SMP0439312)